Organism: Eragrostis curvula
Source: MapMan bin assignment (PLAZA 5.0)

Genes assigned to this bin (3):
- EJB05_03617
- EJB05_18245
- EJB05_42194

MapMan bin: Cell cycle organisation > organellar DNA replication > DNA recombination > recombination mediator (RAD52)
Identifier: 13.5.7.2
Parent bin: Cell cycle organisation > organellar DNA replication > DNA recombination
